Organism: Durio zibethinus
Source: MapMan bin assignment (PLAZA 5.0)

Genes assigned to this bin (11):
Duzib213G0271, Duzib213G0466, Duzib213G0479, Duzib213G0517, Duzib213G0546, Duzib213G0781, Duzib213G0883, Duzib243G0002, Duzib243G0003, Duzib243G0004, Duzib268G1857

MapMan bin: Nutrient uptake > metal homeostasis > iron > chelation-based strategy uptake > iron-mobilizing coumarin biosynthesis > scopoletin 8-hydroxylase
Identifier: 25.4.2.2.3.2
Parent bin: Nutrient uptake > metal homeostasis > iron > chelation-based strategy uptake > iron-mobilizing coumarin biosynthesis
